L-tryptophan biosynthesis in Diaphorobacter ruginosibacter

Class: Amino-acid biosynthesis. Proteins placed by automatic annotation (unreviewed entries).

Sub-pathway: L-tryptophan from chorismate
Step 1 of 5: anthranilate synthase (EC 4.1.3.27). Genes: trpE (H9K76_01730, A0A7G9RPW7)
  chorismate + L-glutamine = anthranilate + pyruvate + L-glutamate + H(+) [RHEA:21732]
Step 2 of 5: anthranilate phosphoribosyltransferase (EC 2.4.2.18). Genes: trpD (H9K76_01745, A0A7G9RPW9)
  N-(5-phospho-beta-D-ribosyl)anthranilate + diphosphate = 5-phospho-alpha-D-ribose 1-diphosphate + anthranilate [RHEA:11768]
Step 3 of 5: phosphoribosylanthranilate isomerase (EC 5.3.1.24). Genes: trpF (H9K76_17305, A0A7G9RL21)
  N-(5-phospho-beta-D-ribosyl)anthranilate = 1-(2-carboxyphenylamino)-1-deoxy-D-ribulose 5-phosphate [RHEA:21540]
Step 4 of 5: indole-3-glycerol-phosphate synthase (EC 4.1.1.48). Genes: trpC (H9K76_01750, A0A7G9RPX0)
  1-(2-carboxyphenylamino)-1-deoxy-D-ribulose 5-phosphate + H(+) = (1S,2R)-1-C-(indol-3-yl)glycerol 3-phosphate + CO2 + H2O [RHEA:23476]
Step 5 of 5: tryptophan synthase (EC 4.2.1.20). Genes: trpB (H9K76_17310, A0A7G9RL22), trpA (H9K76_17315, A0A7G9RL23), trpB (H9K76_00030, A0A7G9RP12)
  (1S,2R)-1-C-(indol-3-yl)glycerol 3-phosphate + L-serine = D-glyceraldehyde 3-phosphate + L-tryptophan + H2O [RHEA:10532]
